One subsystem of EMBL GEMs Kangiella geojedonensis YCS 5, a genome-scale metabolic model of Kangiella geojedonensis YCS 5: 14 reactions and 16 genes.
The model file names no subsystems; reactions are grouped by the subsystem or pathway that their identifiers have in BiGG, VMH, KEGG or MetaCyc, so a group may be only a fragment of its pathway.

reaction | equation | compartment | EC | gene rule | PMID
Alcohol dehydrogenase (ethanol, NADP) | Ethanol + Nicotinamide adenine dinucleotide phosphate <=> Acetaldehyde + H+ + Nicotinamide adenine dinucleotide phosphate - reduced | cytosol | 1.1.1.1, 1.1.1.184, 1.1.1.2 | WP_046561220.1 | -
Enolase | D-Glycerate 2-phosphate <=> H2O + Phosphoenolpyruvate | cytosol | 4.2.1.11 | WP_046562377.1 | -
Pyruvate kinase | ADP + H+ + Phosphoenolpyruvate => ATP + Pyruvate | cytosol | 2.7.1.40 | WP_046560985.1 or WP_071841095.1 | -
Pyruvate dehydrogenase | Coenzyme A + Nicotinamide adenine dinucleotide + Pyruvate => Acetyl-CoA + CO2 + Nicotinamide adenine dinucleotide - reduced | cytosol | 2.3.1.12 | WP_046561665.1 and WP_046561666.1 and WP_046561667.1 | -
Phosphoenolpyruvate synthase | ATP + H2O + Pyruvate => AMP + 2 H+ + Phosphoenolpyruvate + Phosphate | cytosol | 2.7.9.2 | WP_046561213.1 | -
Fructose-bisphosphate aldolase | D-Fructose 1,6-bisphosphate <=> Dihydroxyacetone phosphate + Glyceraldehyde 3-phosphate | cytosol | 4.1.2.13 | WP_046560335.1 | -
Triose-phosphate isomerase | Dihydroxyacetone phosphate <=> Glyceraldehyde 3-phosphate | cytosol | 5.3.1.1 | WP_046560433.1 | -
Fructose 6-phosphate aldolase | D-Fructose 6-phosphate <=> Dihydroxyacetone + Glyceraldehyde 3-phosphate | cytosol | 4.1.2 | - | -
Glyceraldehyde-3-phosphate dehydrogenase | Glyceraldehyde 3-phosphate + Nicotinamide adenine dinucleotide + Phosphate <=> 3-Phospho-D-glyceroyl phosphate + H+ + Nicotinamide adenine dinucleotide - reduced | cytosol | 1.2.1.59 | WP_046560333.1 or WP_046561236.1 | -
Glyceraldehyde-3-phosphate dehydrogenase (NAD(P)+) (phosphorylating) | 3-Phospho-D-glyceroyl phosphate + H+ + Nicotinamide adenine dinucleotide phosphate - reduced => Glyceraldehyde 3-phosphate + Nicotinamide adenine dinucleotide phosphate + Phosphate | cytosol | 1.2.1.59 | WP_046560333.1 | -
Phosphoglycerate kinase | 3-Phospho-D-glycerate + ATP <=> 3-Phospho-D-glyceroyl phosphate + ADP | cytosol | 2.7.2.3 | WP_046560334.1 | -
Glucose 6 phosphate isomerase | Beta D glucose 6 phosphate <=> D-Fructose 6-phosphate | cytosol | 5.3.1.9 | WP_046561426.1 | -
Glucose-6-phosphate isomerase | D-Glucose 6-phosphate <=> D-Fructose 6-phosphate | cytosol | 5.3.1.9 | WP_046561426.1 | -
Phosphoglycerate mutase | D-Glycerate 2-phosphate <=> 3-Phospho-D-glycerate | cytosol | 5.4.2.12 | WP_046560475.1 or WP_046560912.1 | -

Genes: WP_046561220.1, WP_046562377.1, WP_046560335.1, WP_046561426.1, WP_046560333.1, WP_046561236.1, WP_046561665.1, WP_046561666.1, WP_046561667.1, WP_046560334.1, WP_046560475.1, WP_046560912.1, WP_046561213.1, WP_046560985.1, WP_071841095.1, WP_046560433.1

Subsystem: Glycolysis / Gluconeogenesis